Biosynthesis of siderophore group nonribosomal peptides - Oscillatoria nigro-viridis
KEGG pathway oni01053
Organism: Oscillatoria nigro-viridis (Prokaryotes > Bacteria > Cyanobacteriota > Phormidium)
Genes are placed on KEGG's reference pathway by orthology. The organism may not use every step.
Class: Metabolism > Metabolism of terpenoids and polyketides

Reactions:
* Chorismate <=> Isochorismate (R01717, EC 5.4.4.2). Catalysed by menaquinone-specific isochorismate synthase: Osc7112_5502.
* Isochorismate => Salicylate. Isochorismate <=> Salicylate + Pyruvate (R06602, EC 4.2.99.21). Catalysed by isochorismate pyruvate lyase: Osc7112_5975.
